# Acarbose and validamycin biosynthesis - Pasteurellaceae bacterium NI1060
KEGG pathway pban00525
Organism: Pasteurellaceae bacterium NI1060 (Prokaryotes > Bacteria > other Gammaproteobacteria > unclassified Pasteurellaceae)
Projected from a reference pathway through KEGG orthologs, so not all of it need apply to this organism.
Only part of this genome's gene assignments is listed here.
Class: Metabolism > Biosynthesis of other secondary metabolites

## Reactions
  dTDP-glucose => dTDP-4-oxo-6-deoxy-D-glucose. dTDP-glucose <=> dTDP-4-oxo-6-deoxy-D-glucose + H2O (R06513, EC 4.2.1.46). Catalysed by dTDP-glucose 4,6-dehydratase: AC062_1746.
